One subsystem of Gut microbiome atlas model msp_1869, a genome-scale metabolic model of unclassified Holdemanella (metagenomic species pangenome msp_1869): 3 reactions.
The model file names no subsystems; reactions are grouped by the subsystem or pathway that their identifiers have in BiGG, VMH, KEGG or MetaCyc, so a group may be only a fragment of its pathway.

1. L-Lysine carboxy-lyase, EC 4.1.1.18
   L-Lysine + H+ → CO2 + Cadaverine  (cytosol)

2. 4-Trimethylammoniobutanal:NAD+ 1-oxidoreductase, EC 1.2.1.3, 1.2.1.47
   H2O + NAD + 4-Trimethylammoniobutanal → NADH + 2 H+ + gamma-butyrobetaine  (cytosol)

3. D-Lysine:2-oxocarboxylate aminotransferase, EC 2.6.1.21
   D-Lysine + 2-Oxo acid ⇌ H+ + 2-Oxo-6-aminocaproate + D-Amino acid  (cytosol)

Subsystem: Lysine degradation